A KEGG organism pathway
Organism: Hymenobacter cellulosilyticus (Prokaryotes > Bacteria > Bacteroidota > Hymenobacter)
Derived from the reference map by orthology, which does not show that the pathway is active here.

Reaction sequence 1 (genes listed for only part of it):
1) Phosphoenolpyruvate + D-Erythrose 4-phosphate => 2-Dehydro-3-deoxy-D-arabino-heptonate 7-phosphate. Phosphoenolpyruvate + D-Erythrose 4-phosphate + H2O <=> 2-Dehydro-3-deoxy-D-arabino-heptonate 7-phosphate + Orthophosphate (R01826, EC 2.5.1.54). Catalysed by 3-deoxy-7-phosphoheptulonate synthase: aroF (MUN79_16265).
2) 2-Dehydro-3-deoxy-D-arabino-heptonate 7-phosphate => 3-Dehydroquinate. 2-Dehydro-3-deoxy-D-arabino-heptonate 7-phosphate <=> 3-Dehydroquinate + Orthophosphate (R03083, EC 4.2.3.4). Catalysed by 3-dehydroquinate synthase: aroB (MUN79_12015).
3) 3-Dehydroquinate <=> 3-Dehydroshikimate. 3-Dehydroquinate <=> 3-Dehydroshikimate + H2O (R03084, EC 4.2.1.10). Catalysed by 3-dehydroquinate dehydratase II: aroQ (MUN79_18190).
4) 3-Dehydroshikimate <=> Shikimate. Reaction R02413. No gene is listed for this step.
5) Shikimate => Shikimate 3-phosphate. ATP + Shikimate <=> ADP + Shikimate 3-phosphate (R02412, EC 2.7.1.71). Catalysed by shikimate kinase: MUN79_02915.
6) Shikimate 3-phosphate <=> 5-O-(1-Carboxyvinyl)-3-phosphoshikimate. Phosphoenolpyruvate + Shikimate 3-phosphate <=> Orthophosphate + 5-O-(1-Carboxyvinyl)-3-phosphoshikimate (R03460, EC 2.5.1.19). Catalysed by 3-phosphoshikimate 1-carboxyvinyltransferase: MUN79_12020.
7) 5-O-(1-Carboxyvinyl)-3-phosphoshikimate => Chorismate. Reaction R01714. No gene is listed for this step.

Reaction sequence 2 (genes listed for only part of it):
1) Chorismate => Anthranilate. Chorismate + Ammonia <=> Anthranilate + Pyruvate + H2O (R00985, EC 4.1.3.27). Catalysed by anthranilate synthase component II: MUN79_16235. Alternatively: Chorismate + L-Glutamine <=> Anthranilate + Pyruvate + L-Glutamate (R00986, EC 4.1.3.27). Catalysed by anthranilate synthase component II: MUN79_16235.
2) Anthranilate <=> N-(5-Phospho-D-ribosyl)anthranilate. Reaction R01073. No gene is listed for this step.
3) N-(5-Phospho-D-ribosyl)anthranilate <=> 1-(2-Carboxyphenylamino)-1-deoxy-D-ribulose 5-phosphate (R03509, EC 5.3.1.24). Catalysed by phosphoribosylanthranilate isomerase: MUN79_16250, MUN79_19540.
4) 1-(2-Carboxyphenylamino)-1-deoxy-D-ribulose 5-phosphate <=> Indoleglycerol phosphate. 1-(2-Carboxyphenylamino)-1-deoxy-D-ribulose 5-phosphate <=> Indoleglycerol phosphate + CO2 + H2O (R03508, EC 4.1.1.48). Catalysed by indole-3-glycerol phosphate synthase: trpC (MUN79_16245).
5) Indoleglycerol phosphate <=> L-Tryptophan. L-Serine + Indoleglycerol phosphate <=> L-Tryptophan + D-Glyceraldehyde 3-phosphate + H2O (R02722, EC 4.2.1.20). Catalysed by tryptophan synthase alpha chain: trpA (MUN79_16260); tryptophan synthase beta chain: trpB (MUN79_16255).

Reaction sequence 3:
1) Chorismate <=> Prephenate (R01715, EC 5.4.99.5). Catalysed by chorismate mutase: MUN79_12005.
2) Prephenate => Phenylpyruvate. Prephenate <=> Phenylpyruvate + H2O + CO2 (R01373, EC 4.2.1.51). Catalysed by prephenate dehydratase: MUN79_04410.
3) Phenylpyruvate <=> L-Phenylalanine. L-Phenylalanine + 2-Oxoglutarate <=> Phenylpyruvate + L-Glutamate (R00694, EC 2.6.1.1, 2.6.1.9). Catalysed by aspartate aminotransferase: MUN79_09380, MUN79_12760, MUN79_22465, MUN79_24330; histidinol-phosphate aminotransferase: hisC (MUN79_19600).

Reaction sequence 4:
1) Chorismate <=> Prephenate. Reaction R01715 (MUN79_12005), as in step 1 of reaction sequence 3.
2) Prephenate <=> 3-(4-Hydroxyphenyl)pyruvate. Prephenate + NAD+ <=> 3-(4-Hydroxyphenyl)pyruvate + CO2 + NADH + H+ (R01728, EC 1.3.1.12). Catalysed by prephenate dehydrogenase: MUN79_04400.
3) 3-(4-Hydroxyphenyl)pyruvate <=> L-Tyrosine. L-Tyrosine + 2-Oxoglutarate <=> 3-(4-Hydroxyphenyl)pyruvate + L-Glutamate (R00734, EC 2.6.1.1, 2.6.1.9). Catalysed by aspartate aminotransferase: MUN79_09380, MUN79_12760, MUN79_22465, MUN79_24330; histidinol-phosphate aminotransferase: hisC.

Further reactions:
  L-Arogenate => L-Phenylalanine. L-Arogenate <=> L-Phenylalanine + H2O + CO2 (R00691, EC 4.2.1.51). Catalysed by prephenate dehydratase: MUN79_04410.
  Indoleglycerol phosphate <=> Indole. Indoleglycerol phosphate <=> Indole + D-Glyceraldehyde 3-phosphate (R02340, EC 4.2.1.20). Catalysed by tryptophan synthase alpha chain: trpA; tryptophan synthase beta chain: trpB.
  Indole => L-Tryptophan. L-Serine + Indole <=> L-Tryptophan + H2O (R00674, EC 4.2.1.20). Catalysed by tryptophan synthase alpha chain: trpA; tryptophan synthase beta chain: trpB.
  L-Phenylalanine => L-Tyrosine. Tetrahydrobiopterin + L-Phenylalanine + Oxygen <=> Dihydrobiopterin + L-Tyrosine + H2O (R01795, EC 1.14.16.1). Catalysed by phenylalanine-4-hydroxylase: MUN79_16290.

Name of this pathway: Phenylalanine, tyrosine and tryptophan biosynthesis - Hymenobacter cellulosilyticus
KEGG pathway hcu00400
Class: Metabolism > Amino acid metabolism
